Glyoxylate cycle in Pueribacillus theae

Class: Carbohydrate metabolism. Proteins placed by automatic annotation (unreviewed entries).

Sub-pathway: (S)-malate from isocitrate
Step 2 of 2: malate synthase (EC 2.3.3.9). Genes: glcB (DCC39_03010, A0A2U1K7X4)
  glyoxylate + acetyl-CoA + H2O = (S)-malate + CoA + H(+) [RHEA:18181]
